Organism: Segatella maculosa OT 289. Proteins placed by automatic annotation (unreviewed entries).

Sub-pathway: AMP from IMP
Step 1 of 2: adenylosuccinate synthase (EC 6.3.4.4). Genes: purA (HMPREF9944_02350, H1HQ25)
  IMP + L-aspartate + GTP = N(6)-(1,2-dicarboxyethyl)-AMP + GDP + phosphate + 2 H(+) [RHEA:15753]
Step 2 of 2: adenylosuccinate lyase (EC 4.3.2.2). Genes: HMPREF9944_00536 (H1HK42)
  (2S)-2-[5-amino-1-(5-phospho-beta-D-ribosyl)imidazole-4-carboxamido]succinate = 5-amino-1-(5-phospho-beta-D-ribosyl)imidazole-4-carboxamide + fumarate [RHEA:23920]
  N(6)-(1,2-dicarboxyethyl)-AMP = fumarate + AMP [RHEA:16853]

Pathway: AMP biosynthesis via de novo pathway (purine metabolism) in Segatella maculosa OT 289.
